Organism: Triatoma infestans. Proteins placed by automatic annotation (unreviewed entries).

Other members. Genes: A0A023F9U0

Pathway: methylglyoxal degradation (secondary metabolite metabolism) in Triatoma infestans.
